Organism: Tarenaya hassleriana
Source: SpiderflowerCyc enzyme list, placed on PMN pathways by enzyme name (computationally predicted pathway/genome database)

Reactions in order:
1. (S)-(+)-allantoin [out] + H+ [out] => (S)-(+)-allantoin [in] + H+ [in] (location: inner membrane (sensu Gram-negative Bacteria))
   no enzyme is linked to this step in the database
2. (S)-(+)-allantoin + H2O => H+ + allantoate (EC 3.5.2.5)
   enzyme: allantoinase, encoded by LOC104812854, LOC104806286
3. 2 H+ + allantoate + H2O => (S)-ureidoglycine + ammonium + CO2 (EC 3.5.3.9)
   enzyme: allantoate amidohydrolase, encoded by LOC104811816
4. (S)-ureidoglycine + H2O => (S)-ureidoglycolate + ammonium (EC 3.5.3.26)
   enzyme: (S)-ureidoglycine aminohydrolase, encoded by LOC104807929
5. 2 H+ + H2O + (S)-ureidoglycolate => 2 ammonium + CO2 + glyoxylate (EC 3.5.1.116)
   enzyme: ureidoglycolate amidohydrolase, encoded by LOC104801094

Genes (5): LOC104812854, LOC104806286, LOC104811816, LOC104807929, LOC104801094

Pathway name: allantoin degradation to glyoxylate II

Identifier: PWY-5692
Pathway class: Allantoin Degradation
Sub-pathways: allantoin degradation to ureidoglycolate II (ammonia producing)
Evidence in the reference record: experimental
References: PMID 10860551

Summary (from the reference record of this pathway):
As part of the allantoin degradation pathway, allantoate can be converted to S-ureidoglycolate in two routes. In one route (EC 3.5.3.4) the nitrogen is liberated as urea and in the other (EC 3.5.3.9) it is liberated as ammonia (the later route is performed in two steps, via the intermediate a (-)-ureidoglycine). In addition, there are two possible routes from S-ureidoglycolate to glyoxylate: In one route (EC 4.3.2.3) nitrogen is liberated as urea, and the other (EC 3.5.3.19) it is liberated as ammonia. There has been an ongoing debate which of these routes is used by the soy bean plant Glycine max. Early reports found that different cultivars were utilizing different routes [PMID 16664492, 16664133, 16665292, 16666035, 10944160]. Specifically, [PMID 16666035] reported that this plant is the first organism in which the whole pathway proceeds without production of urea, and this pathway is described here. It should be noted that a later study questioned this statement, suggesting that the previous investigations may have been misled by side effects of the enzyme inhibitor used. That study proposed that both cultivars are utilizing the same degradation pathway, in which the route from allantoate to S-ureidoglycolate involves the production of ammonia, while the conversion of S-ureidoglycolate to glyoxylate was carried out by EC 4.3.2.3, resulting in production of urea [PMID 15020640] (see allantoin degradation to glyoxylate III).
